A KEGG organism pathway
Organism: Denitratisoma oestradiolicum (Prokaryotes > Bacteria > Betaproteobacteria > Denitratisoma)
Projected from a reference pathway through KEGG orthologs, so not all of it need apply to this organism.

Reaction sequence 1:
1) 3-Phospho-D-glycerate => 3-Phosphonooxypyruvate. 3-Phospho-D-glycerate + NAD+ <=> 3-Phosphonooxypyruvate + NADH + H+ (R01513, EC 1.1.1.95). Catalysed by D-3-phosphoglycerate dehydrogenase / 2-oxoglutarate reductase: DENOEST_2806.
2) 3-Phosphonooxypyruvate => O-Phospho-L-serine. O-Phospho-L-serine + 2-Oxoglutarate <=> 3-Phosphonooxypyruvate + L-Glutamate (R04173, EC 2.6.1.52). Catalysed by phosphoserine aminotransferase: serC (DENOEST_2807).
3) O-Phospho-L-serine => L-Serine. O-Phospho-L-serine + H2O <=> L-Serine + Orthophosphate (R00582, EC 3.1.3.3). Catalysed by phosphoserine / homoserine phosphotransferase: thrH (DENOEST_3167).

Reaction sequence 2:
1) 5-Amino-6-(1-D-ribitylamino)uracil => 5-Amino-5-(4-hydroxybenzyl)-6-(D-ribitylimino)-5,6-dihydrouracil. 5-Amino-6-(1-D-ribitylamino)uracil + L-Tyrosine + S-Adenosyl-L-methionine <=> 5-Amino-5-(4-hydroxybenzyl)-6-(D-ribitylimino)-5,6-dihydrouracil + Iminoglycine + L-Methionine + 5'-Deoxyadenosine (R12161, EC 2.5.1.147). Catalysed by FO synthase: fbiC (DENOEST_1265), fbiC (DENOEST_3709).
2) 5-Amino-5-(4-hydroxybenzyl)-6-(D-ribitylimino)-5,6-dihydrouracil => 7,8-Didemethyl-8-hydroxy-5-deazariboflavin. 5-Amino-5-(4-hydroxybenzyl)-6-(D-ribitylimino)-5,6-dihydrouracil + S-Adenosyl-L-methionine <=> 7,8-Didemethyl-8-hydroxy-5-deazariboflavin + Ammonia + L-Methionine + 5'-Deoxyadenosine (R12162, EC 4.3.1.32). Catalysed by FO synthase: fbiC.
3) New starting compound: (2S)-2-Phospholactate => (2S)-Lactyl-2-diphospho-5'-guanosine. (2S)-2-Phospholactate + GTP <=> (2S)-Lactyl-2-diphospho-5'-guanosine + Diphosphate (R09397, EC 2.7.7.68). Catalysed by 2-phospho-L-lactate/phosphoenolpyruvate guanylyltransferase: DENOEST_1244, cofC (DENOEST_3710).
4) (2S)-Lactyl-2-diphospho-5'-guanosine + 7,8-Didemethyl-8-hydroxy-5-deazariboflavin => Coenzyme F420-0. 7,8-Didemethyl-8-hydroxy-5-deazariboflavin + (2S)-Lactyl-2-diphospho-5'-guanosine <=> Coenzyme F420-0 + GMP (R09398, EC 2.7.8.28). Catalysed by LPPG:FO 2-phospho-L-lactate transferase: cofD (DENOEST_3711).
5) Coenzyme F420-0 => Coenzyme F420-1. Coenzyme F420-0 + GTP + L-Glutamate <=> Coenzyme F420-1 + GDP + Orthophosphate (R09399, EC 6.3.2.31). Catalysed by coenzyme F420-0:L-glutamate ligase / coenzyme F420-1:gamma-L-glutamate ligase: cofE (DENOEST_3712).
6) Coenzyme F420-1 => Coenzyme F420. Coenzyme F420-1 + GTP + L-Glutamate <=> Coenzyme F420 + GDP + Orthophosphate (R09400, EC 6.3.2.34). Catalysed by coenzyme F420-0:L-glutamate ligase / coenzyme F420-1:gamma-L-glutamate ligase: cofE.

Reaction sequence 3 (genes listed for only part of it):
1) Glycine => L-Serine. 5,10-Methylenetetrahydrofolate + Glycine + H2O <=> Tetrahydrofolate + L-Serine (R00945, EC 2.1.2.1). Catalysed by glycine hydroxymethyltransferase: glyA (DENOEST_1171), glyA (DENOEST_3564).
2) L-Serine => Hydroxypyruvate. L-Serine + Glyoxylate <=> Hydroxypyruvate + Glycine (R00588, EC 2.6.1.45). Catalysed by alanine-glyoxylate transaminase / serine-glyoxylate transaminase / serine-pyruvate transaminase: DENOEST_3782.
3) Hydroxypyruvate => D-Glycerate. Reaction R01388. No gene is listed for this step.
4) D-Glycerate => 2-Phospho-D-glycerate. Reaction R08572. No gene is listed for this step.
5) 2-Phospho-D-glycerate <=> Phosphoenolpyruvate. 2-Phospho-D-glycerate <=> Phosphoenolpyruvate + H2O (R00658, EC 4.2.1.11). Catalysed by enolase 1/2/3: eno (DENOEST_2314).
6) Phosphoenolpyruvate => Oxaloacetate. Orthophosphate + Oxaloacetate <=> H2O + Phosphoenolpyruvate + CO2 (R00345, EC 4.1.1.31). Catalysed by phosphoenolpyruvate carboxylase: ppc (DENOEST_0397).
7) Oxaloacetate => (S)-Malate. (S)-Malate + NAD+ <=> Oxaloacetate + NADH + H+ (R00342, EC 1.1.1.37). Catalysed by malate dehydrogenase: mdh (DENOEST_2149).
8) (S)-Malate => L-Malyl-CoA. Reaction R01256. No gene is listed for this step.
9) L-Malyl-CoA => Glyoxylate. Reaction R00473. No gene is listed for this step.
10) Glyoxylate => Glycine. Reaction R00588 (DENOEST_3782), as in step 2 of reaction sequence 3.

Reaction sequence 4 (genes listed for only part of it):
1) Formaldehyde => Glycerone. Reaction R01440. No gene is listed for this step.
2) Glycerone => Glycerone phosphate. Reaction R01011. No gene is listed for this step.
3) Glycerone phosphate <=> D-Fructose 1,6-bisphosphate. D-Fructose 1,6-bisphosphate <=> Glycerone phosphate + D-Glyceraldehyde 3-phosphate (R01068, EC 4.1.2.13). Catalysed by fructose-bisphosphate aldolase, class II: fda (DENOEST_3278).
4) D-Fructose 1,6-bisphosphate => D-Fructose 6-phosphate. D-Fructose 1,6-bisphosphate + H2O <=> D-Fructose 6-phosphate + Orthophosphate (R00762, EC 3.1.3.11). Catalysed by fructose-1,6-bisphosphatase I: fbp (DENOEST_0661).

Further reactions:
5,10-Methylenetetrahydromethanopterin => 5-Methyl-5,6,7,8-tetrahydromethanopterin. 5,10-Methylenetetrahydromethanopterin + Reduced coenzyme F420 <=> 5-Methyl-5,6,7,8-tetrahydromethanopterin + Coenzyme F420 (R04464, EC 1.5.98.2). Catalysed by 5,10-methylenetetrahydromethanopterin reductase: DENOEST_1262.
Acetate <=> Acetyl phosphate. ATP + Acetate <=> ADP + Acetyl phosphate (R00315, EC 2.7.2.1). Catalysed by acetate kinase: ackA (DENOEST_2276).
Acetyl phosphate <=> Acetyl-CoA. Acetyl-CoA + Orthophosphate <=> CoA + Acetyl phosphate (R00230, EC 2.3.1.8). Catalysed by phosphate acetyltransferase: DENOEST_2275.
Acetate <=> Acetyl-CoA. ATP + Acetate + CoA <=> AMP + Diphosphate + Acetyl-CoA (R00235, EC 6.2.1.1). Catalysed by acetyl-CoA synthetase: acs (DENOEST_1472).
(2R)-3-Sulfolactate => 3-Sulfopyruvate. (2R)-3-Sulfolactate + NAD+ <=> 3-Sulfopyruvate + NADH + H+ (R07136, EC 1.1.1.37). Catalysed by malate dehydrogenase: mdh.
Methylamine => 2-(Methylthio)ethanesulfonate. Methylamine + Coenzyme M <=> Ammonia + 2-(Methylthio)ethanesulfonate (R09998, EC 2.1.1.248). Catalysed by methylamine---corrinoid protein Co-methyltransferase: DENOEST_1155, DENOEST_1170.
Dimethylamine => 2-(Methylthio)ethanesulfonate. Dimethylamine + Coenzyme M <=> 2-(Methylthio)ethanesulfonate + Methylamine (R09999, EC 2.1.1.247, 2.1.1.249). Catalysed by dimethylamine corrinoid protein: DENOEST_1156, DENOEST_1169.
D-Fructose 6-phosphate => D-Fructose 1,6-bisphosphate. ATP + D-Fructose 6-phosphate <=> ADP + D-Fructose 1,6-bisphosphate (R00756, EC 2.7.1.11). Catalysed by ATP-dependent phosphofructokinase / diphosphate-dependent phosphofructokinase: pfkA (DENOEST_3240), pfp (DENOEST_3241).
L-Serine => 5,10-Methylenetetrahydromethanopterin. L-Serine + 5,6,7,8-Tetrahydromethanopterin <=> 5,10-Methylenetetrahydromethanopterin + Glycine + H2O (R09099, EC 2.1.2.1). Catalysed by glycine hydroxymethyltransferase: glyA.
2-Phospho-D-glycerate <=> 3-Phospho-D-glycerate (R01518, EC 5.4.2.11). Catalysed by 2,3-bisphosphoglycerate-dependent phosphoglycerate mutase: gpmA (DENOEST_0421).
Phosphoenolpyruvate => Enolpyruvoyl-2-diphospho-5'-guanosine. Phosphoenolpyruvate + GTP <=> Enolpyruvoyl-2-diphospho-5'-guanosine + Diphosphate (R12646, EC 2.7.7.105). Catalysed by 2-phospho-L-lactate/phosphoenolpyruvate guanylyltransferase: DENOEST_1244, cofC.
Enolpyruvoyl-2-diphospho-5'-guanosine + 7,8-Didemethyl-8-hydroxy-5-deazariboflavin => Dehydro coenzyme F420-0. Enolpyruvoyl-2-diphospho-5'-guanosine + 7,8-Didemethyl-8-hydroxy-5-deazariboflavin <=> GMP + Dehydro coenzyme F420-0 (R12648, EC 2.7.8.28). Catalysed by LPPG:FO 2-phospho-L-lactate transferase: cofD.
Acetyl-CoA => Pyruvate. 2 Reduced ferredoxin + Acetyl-CoA + CO2 + 2 H+ <=> 2 Oxidized ferredoxin + Pyruvate + CoA (R01196, EC 1.2.7.1). Catalysed by pyruvate ferredoxin oxidoreductase alpha subunit: porA (DENOEST_1530); pyruvate ferredoxin oxidoreductase beta subunit: porB (DENOEST_1529); pyruvate ferredoxin oxidoreductase gamma subunit: porC (DENOEST_1531).
Pyruvate => Phosphoenolpyruvate. ATP + Pyruvate + H2O <=> AMP + Phosphoenolpyruvate + Orthophosphate (R00199, EC 2.7.9.2). Catalysed by pyruvate, water dikinase: pps (DENOEST_1402).
S-(Hydroxymethyl)glutathione => S-Formylglutathione. S-(Hydroxymethyl)glutathione + NAD+ <=> S-Formylglutathione + NADH + H+ (R06983, EC 1.1.1.284). Catalysed by S-(hydroxymethyl)glutathione dehydrogenase / alcohol dehydrogenase: DENOEST_1729.

Compounds on the reference map, across all species:
CO2; Pyruvate; Acetyl-CoA; Acetate; Oxaloacetate; Glycine; Glyoxylate; Formate; L-Serine; Formaldehyde; Phosphoenolpyruvate; L-Tyrosine; D-Fructose 6-phosphate; Tetrahydrofolate; Glycerone phosphate; D-Glyceraldehyde 3-phosphate; Methanol; 5,10-Methylenetetrahydrofolate; (S)-Malate; Hydroxypyruvate; Glycerone; 3-Phospho-D-glycerate; D-Ribulose 5-phosphate; Methylamine; Acetyl phosphate; D-Xylulose 5-phosphate; CO; D-Glycerate; 2-Oxoadipate; D-Fructose 1,6-bisphosphate; Tyramine; Dimethylamine; Trimethylamine; Sulfoacetaldehyde; 2-Phospho-D-glycerate; Methanofuran; Coenzyme F420; Formylmethanofuran; O-Phospho-L-serine; S-Formylglutathione; N-Methyl-L-glutamate; Reduced coenzyme F420; Trimethylamine N-oxide; 5,6,7,8-Tetrahydromethanopterin; 5-Formyl-5,6,7,8-tetrahydromethanopterin; Methane; 3-Phosphonooxypyruvate; Coenzyme M; 2-(Methylthio)ethanesulfonate; 5,10-Methenyltetrahydromethanopterin; L-Malyl-CoA; 5,10-Methylenetetrahydromethanopterin; 5-Methyl-5,6,7,8-tetrahydromethanopterin; Coenzyme B; 5-Amino-6-(1-D-ribitylamino)uracil; Coenzyme M 7-mercaptoheptanoylthreonine-phosphate heterodisulfide; 3-Sulfopyruvate; D-arabino-Hex-3-ulose 6-phosphate; (2R)-O-Phospho-3-sulfolactate; (2R)-3-Sulfolactate; S-(Hydroxymethyl)glutathione; (R)-(Homo)2-citrate; 2-Oxopimelate; 2-Oxosuberate; 7-Oxoheptanoic acid; 7-Mercaptoheptanoic acid; 7-Mercaptoheptanoylthreonine; (-)-threo-Iso(homo)2-citrate; (R)-(Homo)3-citrate; (-)-threo-Iso(homo)3-citrate; 5-Methyl-H4SPT; Tetrahydrosarcinapterin; Coenzyme F420-3; Coenzyme F420-1; Coenzyme F420-0; 7,8-Didemethyl-8-hydroxy-5-deazariboflavin; (2S)-Lactyl-2-diphospho-5'-guanosine; (2S)-2-Phospholactate; cis-(Homo)2-aconitate; cis-(Homo)3-aconitate; gamma-Glutamyltyramine; (5-Formylfuran-3-yl)methyl phosphate; [5-(Aminomethyl)furan-3-yl]methyl phosphate; [5-(Aminomethyl)furan-3-yl]methyl diphosphate; (4-{4-[2-(gamma-L-Glutamylamino)ethyl]phenoxymethyl}furan-2-yl)methanamine; 5-Amino-5-(4-hydroxybenzyl)-6-(D-ribitylimino)-5,6-dihydrouracil; Dehydro coenzyme F420-0; Enolpyruvoyl-2-diphospho-5'-guanosine

Name of this pathway: Methane metabolism - Denitratisoma oestradiolicum
KEGG pathway doe00680
Class: Metabolism > Energy metabolism

Methane is metabolized principally by methanotrophs and methanogens in the global carbon cycle. Methanotrophs consume methane as the only source of carbon, while methanogens produce methane as a metabolic byproduct. Methylotrophs, which are microorganisms that can obtain energy for growth by oxidizing one-carbon compounds, such as methanol and methane, are situated between methanotrophs and methanogens. Methanogens can obtain energy for growth by converting a limited number of substrates to methane under anaerobic conditions. Three types of methanogenic pathways are known: CO2 to methane, methanol to methane, and acetate to methane. Methanogens use 2-mercaptoethanesulfonate (CoM; coenzyme M) as the terminal methyl carrier in methanogenesis and have four enzymes for CoM biosynthesis. Coenzyme B-Coenzyme M heterodisulfide reductase (Hdr), requiring for the final reaction steps of methanogenic pathway, is divided into two types: cytoplasmic HdrABC in most methanogens and membrane-bound HdrED in Methanosarcina species. In methanotrophs and methyltrophs methane is oxidized to form formaldehyde, which is at the diverging point for further oxidation to CO2 for energy source and assimilation for biosynthesis. There are three pathways that convert formaldehyde to C2 or C3 compounds: serine pathway, ribulose monophosphate pathway, and xylulose monophosphate pathway. The first two pathways are found in prokaryotes and the third is found in yeast. As a special case of methylotrophs, various amines can be used as carbon sources in trimethylamine metabolism.

Modules complete in this genome:
Serine biosynthesis, glycerate-3P => serine (M00020)

Related pathways:
Glycolysis / Gluconeogenesis; Pentose phosphate pathway; Glycine, serine and threonine metabolism; Lysine biosynthesis; Glyoxylate and dicarboxylate metabolism; Other carbon fixation pathways; Riboflavin metabolism; Folate biosynthesis; Nitrogen metabolism; Sulfur metabolism
